Photosynthesis > photophosphorylation > photosystem II > photosynthetic acclimation > non-photochemical quenching (NPQ) > qE/qZ-type quenching > regulatory protein (DLDG1)
Oryza brachyantha, MapMan bin assignment (PLAZA 5.0)

Identifier: 1.1.1.5.3.1.5
Parent bin: Photosynthesis > photophosphorylation > photosystem II > photosynthetic acclimation > non-photochemical quenching (NPQ) > qE/qZ-type quenching

Genes assigned to this bin (1):
- LOC102706497 (chloroplast envelope membrane protein)
